Cagra.0114s0040 targets
Capsella grandiflora, PlantRegMap

Method: promoter scan with the factor's binding motif, no further support

Genes with the motif in their promoter (144):
Cagra.0007s0093, Cagra.0050s0055, Cagra.0050s0061, Cagra.0062s0041, Cagra.0096s0050, Cagra.0133s0090, Cagra.0133s0091, Cagra.0133s0118, Cagra.0133s0119, Cagra.0147s0002, Cagra.0147s0003, Cagra.0154s0019, Cagra.0228s0014, Cagra.0239s0003, Cagra.0239s0014, Cagra.0239s0015, Cagra.0248s0013, Cagra.0248s0090, Cagra.0248s0093, Cagra.0301s0007, Cagra.0301s0043, Cagra.0316s0027, Cagra.0349s0003, Cagra.0402s0052, Cagra.0407s0006,
Cagra.0407s0007, Cagra.0551s0065, Cagra.0568s0141, Cagra.0578s0071, Cagra.0605s0040, Cagra.0605s0054, Cagra.0605s0056, Cagra.0612s0008, Cagra.0612s0109, Cagra.0635s0018, Cagra.0690s0001, Cagra.0690s0048, Cagra.0691s0003, Cagra.0698s0031, Cagra.0736s0033, Cagra.0799s0022, Cagra.0824s0012, Cagra.0846s0002, Cagra.0876s0022, Cagra.0925s0055, Cagra.0946s0037, Cagra.0982s0004, Cagra.0993s0003, Cagra.1080s0008, Cagra.1085s0053,
Cagra.1103s0006, Cagra.11146s0001, Cagra.11502s0002, Cagra.1157s0019, Cagra.1183s0005, Cagra.1194s0050, Cagra.1194s0057, Cagra.11974s0001, Cagra.1365s0003, Cagra.1365s0004, Cagra.1472s0009, Cagra.1508s0115, Cagra.1508s0162, Cagra.1508s0163, Cagra.1517s0012, Cagra.15405s0001, Cagra.1582s0024, Cagra.1642s0007, Cagra.1671s0150, Cagra.1671s0325, Cagra.1671s0373, Cagra.1696s0001, Cagra.1704s0003, Cagra.1742s0006, Cagra.1744s0017,
Cagra.1772s0009, Cagra.1772s0010, Cagra.1822s0067, Cagra.18315s0005, Cagra.1838s0044, Cagra.1917s0009, Cagra.1968s0087, Cagra.20130s0001, Cagra.2104s0028, Cagra.2117s0002, Cagra.2197s0027, Cagra.2240s0009, Cagra.2240s0010, Cagra.2281s0003, Cagra.2324s0002, Cagra.2350s0007, Cagra.2374s0043, Cagra.2374s0044, Cagra.2374s0057, Cagra.2381s0002, Cagra.2383s0005, Cagra.23916s0004, Cagra.2428s0008, Cagra.2438s0026, Cagra.24489s0001,
Cagra.2460s0024, Cagra.2471s0009, Cagra.24760s0001, Cagra.2481s0010, Cagra.2481s0019, Cagra.2515s0014, Cagra.2542s0008, Cagra.2564s0002, Cagra.2566s0011, Cagra.2584s0008, Cagra.25917s0009, Cagra.2662s0004, Cagra.2675s0002, Cagra.2793s0006, Cagra.2826s0005, Cagra.2925s0003, Cagra.3346s0033, Cagra.3641s0004, Cagra.3706s0036, Cagra.3756s0010, Cagra.4091s0016, Cagra.4214s0001, Cagra.4247s0007, Cagra.4327s0005, Cagra.4395s0030,
Cagra.4395s0071, Cagra.4395s0101, Cagra.4395s0143, Cagra.4396s0029, Cagra.4396s0067, Cagra.4491s0007, Cagra.5070s0002, Cagra.5249s0016, Cagra.5862s0008, Cagra.5928s0001, Cagra.6159s0001, Cagra.6624s0037, Cagra.6845s0011, Cagra.6943s0026, Cagra.7167s0003, Cagra.8372s0011, Cagra.8874s0007, Cagra.9388s0002, Cagra.9757s0008
